Regulon: Traes_4AS_48979CBE1 targets (part 4 of 10)
Species: Triticum aestivum
Database: PlantRegMap

Genes with the motif in their promoter, continued:
Traes_5BL_97404AAAC, Traes_5DL_71389BFD4, Traes_3DL_1EE7BCE26, EPlTAEG00000000371, TRAES3BF274200030CFD_g, Traes_2AL_792D890C7, Traes_6BL_839852A89, Traes_7AS_FE3CF7877, Traes_7AL_085BDBA1B, Traes_4AL_D2D7703821, Traes_2BL_F9F0350F3, Traes_6AL_B2256B77F, Traes_2DL_756D1F4ED, Traes_3AS_7F4B8CE37, Traes_5BL_5D8E3A685, EPlTAEG00000005009, Traes_6DL_9B4BD06C9, Traes_4BL_80C8C7E8F, TRAES3BF014700090CFD_g, Traes_7BS_CA543D479, Traes_2BL_3C513E536, Traes_7BS_617A6B596, Traes_5AL_53530EC32, EPlTAEG00000002917, Traes_1BL_FDCE71D9E,
EPlTAEG00000003146, Traes_2DL_8C55FD906, Traes_1AL_4C3A67755, Traes_1AL_375723493, Traes_6DL_89F7A3672, Traes_2DL_33FE3823E, Traes_2AL_55460AE54, Traes_6BL_AA0AC338E, Traes_2BL_9FEE99FDE, Traes_4BS_83AF90FC5, Traes_2BL_26A883081, Traes_4DS_20734641C, Traes_5DL_D19F361B7, Traes_5BS_CA3861F72, Traes_5DS_BEC4270EB, TRAES3BF057900070CFD_g, Traes_3AL_1323B5BEF, EPlTAEG00000008241, Traes_6AS_115900EE0, Traes_5DL_B27B448B3, Traes_7AL_9C436A715, Traes_7AL_0E9D7C1C8, Traes_4DS_0FB3F3EE91, TRAES3BF093900020CFD_g, Traes_1BS_680CF6C21,
Traes_2AS_C4568AE60, Traes_7AL_9E9F1E0E7, Traes_2DS_3C2330209, Traes_5DL_52AD45C60, TRAES3BF033900010CFD_g, Traes_4DS_D5B5996CF, Traes_6DL_A58F6461B, Traes_1DL_68CDC421E, Traes_4AL_53EED1B26, Traes_2DS_7917F0E44, Traes_4BS_E789C70CC, TRAES3BF065800060CFD_g, Traes_5BL_648549ED3, Traes_1AL_8DAD49AC3, Traes_3DL_FC074B9B8, Traes_2AL_5181F4D1F, Traes_2DS_A63DED725, Traes_4DS_BE9E2B882, Traes_1DS_7B4AD551F, TRAES3BF080100120CFD_g, Traes_5BL_03B778722, Traes_5DL_268762B41, Traes_4DL_3849A9A5F, Traes_5BS_7B98BAECC, Traes_4AL_9E66EFCF8,
Traes_1BL_EC125997C, Traes_5DL_5F223C713, TRAES3BF010400500CFD_g, Traes_1BL_CEC6E5B08, Traes_2DL_5FBD23840, Traes_4DS_B1A4FC5AD, Traes_3DL_A8CB5C4A9, Traes_2AS_85CD9594D, Traes_5BL_83D9CB7C3, Traes_6BL_BEC303722, Traes_2AS_440705688, EPlTAEG00000007718, Traes_4DL_135F552FB, TRAES3BF026000030CFD_g, Traes_5BS_735791EC5, TRAES3BF135900040CFD_g, Traes_7BS_DC9822CEF, Traes_5BL_7B5CEEEA7, Traes_4BS_FE46A63A7, Traes_5DS_E82950B9C, Traes_1AL_66905FFA1, Traes_3AL_7E159B3E4, Traes_6AS_CCA146AEA, Traes_5BL_6D851E31A, Traes_4AL_B4D6FEA07,
Traes_2BS_9931EE821, TRAES3BF077100020CFD_g, Traes_5AL_BC5E82162, Traes_4AL_B3EE1FFDC, Traes_5DL_AC71DE264, Traes_4DS_8309A80BE, Traes_5AL_05606ADF7, Traes_4BL_C1C42A8B6, Traes_6BS_2AC1BC85E, Traes_5DL_655FAEAE5, Traes_3DL_D27F1C9CF, TRAES3BF069200010CFD_g, Traes_5BL_C452655D8, TRAES3BF019000230CFD_g, Traes_4BL_D05623E45, Traes_6BS_101A50628, Traes_4AL_3FFAD44ED, Traes_2DL_F0DAB64D5, Traes_2BL_2235B36E0, Traes_2DL_C1F0700CA, Traes_4BL_07CA05030, Traes_6DL_0E28BDBD3, Traes_4AL_F900D312C, Traes_1AL_579194637, Traes_4BL_5CD8BE36F,
TRAES3BF079900090CFD_g, Traes_2DL_D13018A01, Traes_3DL_FE8E582E5, Traes_5BL_B94B6FD53, Traes_5AL_1AF8FD33F, Traes_5DL_17A1AF8CC, TRAES3BF020300050CFD_g, Traes_2AS_9C459F3AA, Traes_7DL_E2FD956E7, Traes_4AL_E44957DDF, Traes_6BS_9026A429E, TRAES3BF072300180CFD_g, Traes_5BL_F0C37D1AE1, TRAES3BF082800200CFD_g, Traes_2BS_2453C5E6B, TRAES3BF115000230CFD_g, Traes_1DS_383BB6F7A, Traes_7AL_4028323CA, Traes_3AL_9FC82F434, Traes_6DS_EFEBC476A, Traes_5BL_F75A6311C, Traes_4AS_B0CD74B2A, Traes_1BL_7404B9D87, Traes_2DL_BDCEF4AC9, Traes_2AS_A6210FFD5,
Traes_4DS_1153D0950, Traes_2BL_2A01A5091, Traes_2DS_007FF6DFB, Traes_3AL_8EF6D8BB1, Traes_7BL_1E32B190F, Traes_4AS_0FF98225C, TRAES3BF107400020CFD_g, EPlTAEG00000000045, Traes_4AL_EE8BC5420, Traes_1BL_3C056CF1D, Traes_1BL_7E575BD44, Traes_2AL_1CD7A8BB8, Traes_5BL_237791D26, Traes_7DS_3CDBEB8A4, TRAES3BF037100030CFD_g, TRAES3BF077300070CFD_g, Traes_2DL_B959053A5, Traes_6BS_6DE61340D1, Traes_3AS_CAA7B7A04, Traes_6AL_2AAF04B6E, Traes_6AS_AF1D10B40, Traes_6DS_CA4C01DEF, Traes_5BS_88AF62B60, Traes_2AL_A1D5C3D71, Traes_4BS_FC1DB7643,
Traes_1AS_A9C7F5BED, TRAES3BF105300110CFD_g, Traes_1BS_AB9D3020B, Traes_4DL_7CD41060B, Traes_6AL_846840F02, Traes_1AS_675F5F1DC, Traes_2DS_F941031D6, Traes_4AL_0BB0A30D1, Traes_6AS_5133A3E43, Traes_2DS_AF48B8A67, EPlTAEG00000002802, Traes_2BS_7BB456215, Traes_2BS_E08ABDB19, Traes_7AS_F4E9E380A, Traes_2AL_2317306B7, Traes_7DS_6334E98E0, TRAES3BF008500080CFD_g, TRAES3BF096900150CFD_g, Traes_7BS_39A9F4AEC, Traes_3DL_F5534777D, Traes_1AS_1701F7F96, Traes_1AL_D6EF751CA, Traes_2BL_8B81A0D2E, Traes_7DL_27FDC0FC6, Traes_1BS_5F2749367,
Traes_2BL_7A2ACA0CB, EPlTAEG00000008717, Traes_7DL_D0075B3DA, Traes_7AL_1E05409F8, EPlTAEG00000008691, Traes_5BL_32FA43577, TRAES3BF073600020CFD_g, Traes_4DL_2527CA8BF, Traes_6AS_658FD4BB5, Traes_2DL_AF092AF67, Traes_7DL_DC0425A92, Traes_6DL_22D41559D, Traes_4AS_6127A14BD, Traes_2AL_7D659F1C2, Traes_3AL_0A528281C, TRAES3BF025800020CFD_g, Traes_4AL_B33356E05, Traes_6DL_D8AC3074C, Traes_2BL_6FB991299, Traes_2BS_6F45B58D7, EPlTAEG00000007287, EPlTAEG00000008748, Traes_2DS_DDE572DEC, Traes_7DS_3C4C064AA, Traes_3AS_AE8E73C9E,
Traes_5BS_1BB5695D4, Traes_7DS_91CCCF6DB, Traes_3AL_8FD4F0E98, TRAES3BF083000030CFD_g, Traes_5DL_B0F90E4E7, Traes_7DL_0777089911, TRAES3BF177500090CFD_g, Traes_4AL_1B8226A1D, Traes_4AS_1D24D36C4, TRAES3BF029600030CFD_g, Traes_4DL_A54C80661, Traes_4BL_04B01EA0C, Traes_7DL_977C0BE43, EPlTAEG00000008387, Traes_4DL_8CBA4B30A, Traes_4BL_DDFF53A11, Traes_5DL_9425B1DC1, Traes_2BL_304F012E3, Traes_3DS_3E62674F9, Traes_3DS_FBB9AD176, Traes_4BS_17861F122, Traes_6DL_70D3C8C38, Traes_1DL_6C93DDE7D, Traes_5BL_375725FCB, Traes_5BL_F17BA2960,
Traes_1AL_7E565A72E, Traes_1DL_9BDCA1458, Traes_6DL_6A460865F, TRAES3BF044400100CFD_g, Traes_2DL_754522F73, Traes_6AL_64BAE3CE7, Traes_4DL_83C41A77C1, Traes_6AS_356183EC7, Traes_5AS_36EFDFC5C, Traes_5BL_B3F9DCDBE, Traes_4BS_787A31F78, Traes_3AL_335A6B47A, Traes_5AS_62CC650D3, EPlTAEG00000002616, Traes_2AL_E7F83A2EF, Traes_5DS_0C77B3653, Traes_2DL_F780C9B4F, Traes_7AS_FBD1B7831, EPlTAEG00000000039, EPlTAEG00000010010, Traes_6DS_AFF0E5FF2, Traes_5DS_69F67D2ED, Traes_5DL_6E3E13570, Traes_3DL_5093DEA0D, Traes_4DS_F5FDA5EFB,
TRAES3BF010800060CFD_g, TRAES3BF072000010CFD_g, TRAES3BF054900080CFD_g, Traes_1BL_D16F17146, Traes_1AS_EC8891094, Traes_5BL_7E88C4FFF, Traes_6AS_643BD8239, Traes_5AL_23DA4A352, Traes_3DL_515970BA1, Traes_4AS_DAD8FB0D2, Traes_1DS_675534227, EPlTAEG00000010019, TRAES3BF116200450CFD_g, Traes_7AL_449A3E0C2, Traes_6BL_D0075B3DA, Traes_1DS_AB1601C1C, Traes_3DS_676262AEC, Traes_1AL_C9FA47CAC, Traes_3DS_E8DEB768B, Traes_7DS_00CC5CCBE, Traes_6DS_D6045860A1, TRAES3BF024700080CFD_g, Traes_4AL_FCD202B4A, Traes_6BL_8C33E4296, Traes_4AS_0D3D9D589,
Traes_6AS_077708991, TRAES3BF030400020CFD_g, Traes_1AS_40F2CDFF4, Traes_5DS_2177C8BF4, Traes_6DS_DF241FF21, Traes_5BS_8D619EADB, Traes_4BL_0505D3FAF, Traes_2BS_B529429A3, Traes_4DL_FE2566C8B, Traes_7DL_973A33763, TRAES3BF035200030CFD_g, Traes_2AL_E9E14464A, Traes_2BS_A778DEE4C, Traes_2DL_9919D3AE3, TRAES3BF155200010CFD_g, Traes_2BS_E15132885, Traes_5DL_58CE88F07, Traes_3DS_85F94992D, Traes_5DS_8E2AF4F8B, TRAES3BF276800010CFD_g, Traes_6DL_A2F962052, TRAES3BF179600010CFD_g, TRAES3BF118400060CFD_g, TRAES3BF114800030CFD_g, TRAES3BF017200010CFD_g,
TRAES3BF151400010CFD_TG, Traes_6DL_92B3B176F, Traes_2DL_39A6CF612, TRAES3BF049800080CFD_g, Traes_6BL_120F0BB1B, Traes_2AL_23752940A, Traes_1AS_DC73D9CFE, Traes_1DL_797D879AB, TRAES3BF110200020CFD_g, TRAES3BF091100030CFD_g, Traes_6DS_F5534777D, Traes_4AS_188F2E3D8, Traes_5AL_F5534777D, Traes_2AL_CB96D1CB1, Traes_2DS_1FBA5F748, TRAES3BF010600010CFD_g, Traes_2AS_F5534777D, Traes_1AS_D7D6A7944, Traes_2DL_8F24AEC6D, Traes_6BL_EF91BC921, Traes_1AL_1ECB80DAF, Traes_1AS_762143EB0, Traes_4DL_5C635C96A, Traes_5DS_A586F7675, Traes_1AL_FA6209F98,
Traes_2AL_48CED2405, Traes_3B_A39D6228A, EPlTAEG00000001798, Traes_5BS_6A4317851, Traes_3AS_212BB31F9, Traes_2DL_985DFD39B, Traes_2AS_09E707C65, Traes_5BL_62C79EBEC, Traes_2DL_76460989D, Traes_7DL_F0110933B, Traes_4BL_D9E97AA3B, Traes_1AL_1FFBFB058, Traes_4DL_01D4F574A, Traes_4DL_3DD859576, Traes_5BL_23B4F9132, Traes_5BL_F6BC648F3, Traes_5BL_976872803, Traes_2AL_1F0D54C41, Traes_2DL_CA10E09CD, Traes_6DS_C552E63B3, Traes_3AL_EEC912626, Traes_1DS_39CEA76E5, Traes_6AL_7DF57A1F6, Traes_5DS_67EAF18A6, Traes_1DS_DD328EC7D,
Traes_5AL_D647E23C6, Traes_4DL_67AFD232E, Traes_5DS_D7146A168, Traes_5BL_72579DBC0, EPlTAEG00000000468, Traes_4DS_2C6FC6685, TRAES3BF038300170CFD_g, Traes_7DL_799944107, Traes_6AL_6C26DE79E, Traes_2DL_3854C431F, Traes_5DS_C25649D7D, Traes_1AS_5CF7ABA32, Traes_2DS_E934D5999, EPlTAEG00000006185, Traes_3B_CD8232E8F, Traes_5DL_8ABCB84A7, Traes_7DL_7475BCD31, TRAES3BF053500190CFD_g, TRAES3BF044500040CFD_g, Traes_2DL_5E0E44CA3, Traes_4BS_8F2CB5E84, Traes_2BL_4656E3952, Traes_6BL_10A30F5AE, Traes_1DL_964EBCEA7, Traes_4BS_BA032E4A1,
Traes_5BL_0B62C53C5, Traes_7AS_53CE24B31, Traes_1BS_EA2140D24, Traes_3AS_4B59DDA96, Traes_7BL_7A099599B, Traes_6AS_2FEC483D4, Traes_5AL_DD7629EC7, Traes_6DS_11E957F4D, Traes_1AS_9BC6FF489, Traes_7DL_B6A422045, Traes_5DL_5D984B791, Traes_7DS_D860AC11D, Traes_2DL_9A5A4BC64, Traes_4DL_26A958CDD, TRAES3BF018600030CFD_g, Traes_7DS_8D518C81D, Traes_7DS_EB0FB6E6F, TRAES3BF105700010CFD_g, TRAES3BF106300010CFD_g, Traes_7BL_4564E0BA7, Traes_5DL_9890F92E0, Traes_5DL_E4241F207, EPlTAEG00000000995, Traes_2BL_633BE9A98, Traes_4BS_5AC244927,
Traes_6BL_7C6B2E34F, TRAES3BF062300020CFD_g, Traes_4BS_DD5E68382, Traes_7AS_7DB94A25D, Traes_4DL_8E52A4172, Traes_7BL_3E835E665, Traes_2AL_C00552444, TRAES3BF090300050CFD_g, Traes_6AL_88A0C8DB9, Traes_2AS_DBA88CF6F, Traes_7DL_C5D3B7775, Traes_5DL_D5D75CCDF, Traes_4DL_AD4A61E80, Traes_6AL_707E90B7D, Traes_3DS_2D4710D75, Traes_5BS_10E30C27E, Traes_2AL_F5F5FD82C, Traes_3AL_DDD7627D7, Traes_2DL_589E1A2F5, Traes_2DL_53A42F39A, Traes_4BS_0E4DC503B, Traes_6AL_62A161E0F, Traes_5BL_8DEB9794C, Traes_2BL_5845E31B3, Traes_2BL_5D5DCD68E,
Traes_1AL_D36224AD9, Traes_6DL_90AF91F23, Traes_2DL_94F3DAAE6, Traes_2DL_903A29CBA, Traes_2BL_FF6ACBE11, Traes_5AL_B25387F99, Traes_7DL_705BA7CDD, EPlTAEG00000001162, Traes_2DL_8F3A7977E, Traes_1AL_463FEC0FC, Traes_4DS_038802BEA, Traes_5DL_74A8F0652, EPlTAEG00000000644, Traes_2DL_E14B9F774, Traes_7DS_91919D1CC, Traes_4BL_8F74B076C, Traes_3AL_678BC9BF8, Traes_1BS_A4FD92A761, EPlTAEG00000009601, Traes_6DL_A07757F7A, Traes_6DL_27D4FA76F, Traes_1DL_7A2A028A3, Traes_1BL_A30620B5E, Traes_6BL_DD840863A, Traes_7AS_B3EBA9FC2,
Traes_1AL_1B5F51626, Traes_6DL_A59D05D1E, Traes_5BS_4DFDF833A, Traes_5DS_C83470A02, EPlTAEG00000002820, Traes_7AL_29FDD0019, Traes_5BL_7652B6AF8, Traes_6BS_4C1256D0E, Traes_2AL_6DA3F1C3C, Traes_7AL_351579C24, Traes_3AL_5E3C85CED, Traes_4DS_F7F6E4552, Traes_4DL_D12504B88, Traes_6DS_50C17FF00, Traes_1BL_DD4D515A2, Traes_5DS_A0D62F2C4, Traes_5BL_36FA5F5A2, Traes_1BS_D3D1FE812, Traes_2AL_5BF8FD47A, EPlTAEG00000000616, Traes_2BL_F592F9F38, Traes_5BL_770B4351C, Traes_5DS_947703B41, Traes_5BL_4FE0CC652, EPlTAEG00000008780,
Traes_1DS_7DCFDE673, Traes_6BS_53CFD309C, Traes_6AS_BA49713CC, TRAES3BF064900030CFD_g, Traes_1BS_80AF77097, Traes_2BL_75B160D56, Traes_4DL_CC4C3EE80, Traes_1AL_7A1829EE1, Traes_5DS_86FCD416C, Traes_5DL_51681402F, TRAES3BF010400340CFD_g, EPlTAEG00000001998, Traes_5BL_38120E34D, Traes_3B_CBED2F0C1, EPlTAEG00000000475, Traes_7AS_D99459685, Traes_5BL_4E044468C, Traes_6AS_CB50110091, Traes_5BL_BD7BBFCB0, Traes_4BL_12BDBA2B4, Traes_1BL_D03AE33C1, Traes_3DL_CDCA99727, TRAES3BF182200020CFD_g, Traes_5BL_EEB8BBB6B, EPlTAEG00000008308,
Traes_2AL_5A666899B, Traes_2AS_3BC93B2F1, Traes_2BL_4747EFE3F, Traes_7DS_D4DFDF981, Traes_6BL_24443EF21, Traes_5DL_F19368496, Traes_5DL_8E691AA03, Traes_4BL_7F70575F9, Traes_7BL_DA7413B04, Traes_5AL_65FC8CBE2, Traes_6DL_2F10CE849, TRAES3BF099800040CFD_g, EPlTAEG00000006023, Traes_6BS_E84494038, Traes_5AL_385340B4A, Traes_2DS_85E22FAC3, Traes_7AL_58429010B, Traes_4DL_96C2F36E1, TRAES3BF030500050CFD_g, Traes_5DL_DD9491112, Traes_2AL_6945073C5, Traes_2BL_BB8286300, Traes_4DL_75F01F0D8, Traes_1DS_82D0EC12B, EPlTAEG00000005836,
Traes_7AS_310351041, Traes_1BS_8182F75AD, Traes_3B_F00776502, Traes_3B_A8172D548, Traes_6DS_0360386B4, Traes_2BS_34669CA7B, Traes_5AS_9937DABBA, Traes_2DL_128886711, EPlTAEG00000002307, EPlTAEG00000005075, Traes_1BS_4E905855D, Traes_2DS_FD31C0778, Traes_4AL_7FAC156C3, Traes_4BS_467F3D8E0, Traes_1AS_655E0ECF6, Traes_7DS_595098E50, Traes_4BS_B924E6BC4, Traes_3B_D2061B6BE, Traes_4BL_ACC8ED9AA1, TRAES3BF002300060CFD_g, TRAES3BF003200080CFD_g, EPlTAEG00000004652, Traes_7DS_3B08482C9, TRAES3BF264600050CFD_g, Traes_1BL_9611CF539,
Traes_4AL_81AAFD885, Traes_6DS_3628AF5B0, Traes_7BL_E8D5F3A5E, Traes_5BS_E660355D6, Traes_3DS_97FD8CBCC, Traes_2AL_584129044, Traes_6AL_2983D4EB6, Traes_4DL_36D5EAC55, Traes_6BS_ACB64B4C3, EPlTAEG00000005850, Traes_5DL_D70413752, Traes_2AL_2EFFD7933, Traes_4AL_DCB0D6E6C, TRAES3BF073500010CFD_g, Traes_2AL_506E2E612, Traes_3DL_501C1BE53, Traes_6BS_ED7D8307C, Traes_7AS_73BC102D3, Traes_2BS_F0846FCC2, Traes_7BS_722FD82B6, Traes_4DS_17FF5683F, Traes_1BL_ACD20249A, Traes_4AL_D96490765, Traes_2AL_31566F0BB, Traes_1BS_51D0630EC,
Traes_5DL_0BA03F514, Traes_7DS_54B335225, Traes_1AL_AFCB4BBC6, Traes_2AS_1BCD8C55D, TRAES3BF117100070CFD_g, TRAES3BF045500060CFD_g, Traes_7DL_03115B3451, Traes_5DL_19AC3DFAE, Traes_2BS_3DBC04D39, EPlTAEG00000009738, Traes_7BS_710049DFE, Traes_1BS_CE19D80E8, Traes_7DS_022563CD0, Traes_2AL_960D5F448, Traes_5AS_D647E23C6, TRAES3BF038300120CFD_g, Traes_2AL_E513B22A7, Traes_5BL_EE25CD53E, Traes_4AS_050F32D60, Traes_5BL_DB4FAD693, TRAES3BF033900080CFD_g, Traes_6BS_9ADFB4327, Traes_3AL_FAC642E2B, Traes_5BL_8FD3E826D, Traes_5DL_E46E40278,
Traes_5BL_FB5052CEC2, Traes_6BS_107E13F41, TRAES3BF020200070CFD_g, EPlTAEG00000004472, Traes_5BL_53FCAF30F, Traes_6AL_A582048EF, EPlTAEG00000010158, Traes_6DL_0BD10BBA7, Traes_6AS_3994EE3C4, Traes_6AL_0F53490CA, TRAES3BF088600030CFD_g, TRAES3BF273300090CFD_g, Traes_6DS_319C3544F, Traes_2BL_BFD7A44F3, Traes_2DS_64EC7E533, Traes_3DL_949864F55, Traes_6DS_04753421E, Traes_2DS_CEAF01909, Traes_6AL_3DEF1B023, Traes_7AS_587090D93, EPlTAEG00000008214, Traes_2DL_3F872E536, Traes_1BS_C272880E8, Traes_2AL_EEA7D6D9F, EPlTAEG00000003833,
Traes_1BL_118B6763E, Traes_5AL_DAA2D9C36, Traes_6BS_995EE923F, Traes_5DL_A7D264077, Traes_1BS_4CE54FDB0, Traes_4AS_E01B18DB6, Traes_3AL_CB2D26022, EPlTAEG00000003333, Traes_5BL_1D18FA5A0, Traes_4DS_2092D79E9, Traes_7AL_10CDA1C0B, Traes_5DL_416D7E460, Traes_1AS_BC2A165FE, Traes_5BS_DE1BCB33F, TRAES3BF076000090CFD_g, Traes_1AL_B69A83E66, Traes_2BS_7460A0EA9, Traes_2AL_2A39D7445, Traes_6BS_940574472, Traes_3DL_84F0B1724, EPlTAEG00000003767, Traes_6BL_4C0CA624A, Traes_4AL_DDFD0B441, Traes_6BL_7566CB70B, Traes_4BS_CCA83F92D,
TRAES3BF010400460CFD_g, Traes_1BL_C92553492, Traes_6DS_77038429A, Traes_2AL_7DEC7CADF1, TRAES3BF156900010CFD_g, Traes_6DS_BCE24BE99, Traes_2AL_9167575D9, Traes_7DL_70490C1C2, Traes_4DL_364668848, Traes_4BS_9285C0809, Traes_3B_7DB905F3C, Traes_2BL_527BCC19A1, Traes_4BS_C2D738209, Traes_6DL_0556AF211, Traes_2AS_174193654, Traes_6DL_B3FFF94B1, TRAES3BF046300220CFD_g, Traes_5BL_B9DD3E76F, EPlTAEG00000008444, Traes_6DL_F3C21B634, Traes_4AS_97993EA61, EPlTAEG00000009711, Traes_4BS_FA76F97A6, Traes_7BL_B73B43D74, Traes_5AL_898DAA873,
Traes_6DL_C9F2D17A5, Traes_6DL_B2FDEF7B8, Traes_4DS_6209B0B03, EPlTAEG00000000876, Traes_5BL_A8CB3ACF6, Traes_3AS_FC845A18D, EPlTAEG00000002519, Traes_6DL_162F04063, Traes_2BL_4636093FB, Traes_4AL_ED56EF083, Traes_2AL_0FCFF1120, Traes_5DL_041238B25, TRAES3BF176500020CFD_g, Traes_7DS_8DED71608, Traes_4BL_14360BF32, Traes_1DL_979108604, Traes_5DL_2D873A5C1, Traes_5BL_53A573FBB, Traes_2BL_F0E55F48E, Traes_2AL_070E500D9, Traes_5BL_1FC1BC551, Traes_2AL_CFC315813, TRAES3BF054900030CFD_g, Traes_7AS_21C07E720, Traes_4BS_F8C30B1DD,
Traes_1DL_21AC9E85F, TRAES3BF037300170CFD_g, Traes_3AL_0BFE1ACE7, Traes_5DL_E209B0EDE, Traes_1BS_8F922CA93, EPlTAEG00000007777, Traes_1AL_F5534777D, Traes_4AS_16DC1E635, Traes_2AS_9D1382BC2, Traes_5BL_CD0C0F738, Traes_2BL_E0439EAC8, Traes_4DL_40CD55641, EPlTAEG00000007630, Traes_5BL_ACCC73C8B, Traes_2BL_B04506AD11, Traes_2BS_8DCAE9C0A, Traes_4BL_07AF742E1, Traes_7DS_A8E278FF2, TRAES3BF275200010CFD_g, Traes_6BL_7C0CC7ADD, Traes_2DS_97BDB0BA7, Traes_4BL_BE159F234, Traes_3AS_B0827A392, TRAES3BF016100020CFD_g, EPlTAEG00000001812,
Traes_3AL_2F01E902F, Traes_1AL_F9916E98B, Traes_6AS_9026A429E, Traes_1BL_4B77DB315, Traes_5AL_8D404614F, Traes_7DS_820643E76, Traes_3B_5DEF2D3F1, Traes_2DL_6F4CD6CEF, Traes_7BL_C09CECD07, Traes_6BS_93BD2E0D0, Traes_6AL_8BA1FF8B2, TRAES3BF052700120CFD_g, Traes_3AL_B0D4B56FE, EPlTAEG00000006810, Traes_4DL_967152326, Traes_1DS_9BDDA8B07, Traes_6AS_8D2111A83, Traes_2BL_DAA2104F5, TRAES3BF069000030CFD_g, Traes_5AS_03DDF6AEE, TRAES3BF003200020CFD_g, Traes_5DS_8F3BD4450, Traes_2BS_5ED43526C, Traes_2BL_C7BAE105B, Traes_2AL_D33454518,
Traes_2BL_0C41F5FAB, Traes_7DL_7343AC1AB, Traes_6AS_0B0F76E7B, Traes_7DL_AD6EAD1A6, Traes_1AL_391D08F28, Traes_6AS_55FF14F5A, TRAES3BF018400070CFD_g, Traes_5BL_6864EDA59, Traes_5DS_1C30ABCD3, EPlTAEG00000002684, Traes_2AS_F25A0DEB7, Traes_4AS_FA7E65184, Traes_6AS_24D438142, Traes_4AS_D950EBDB0, Traes_1AL_64366944B, Traes_7AL_5BBAC2C7D, Traes_1BL_2952B6B96, EPlTAEG00000003950, Traes_1BL_42ED1C91E, TRAES3BF275700030CFD_g, Traes_2DS_970A1A8BC, Traes_4BS_B7A8F8CD8, Traes_2AS_BD969C86A, Traes_3AL_8456B7FB8, Traes_5DL_EF333D798,
Traes_6AL_A49A6DF9A, Traes_2BS_8A2DCF21F, Traes_4AL_FC25B73CC, Traes_7BL_9F81FEC5A, Traes_3AS_533E73A53, TRAES3BF027700090CFD_g, Traes_1DL_DB75BFD8A, TRAES3BF201400060CFD_g, Traes_6AL_CA2AA1B8C, TRAES3BF064700020CFD_g, Traes_2BL_BCE648C50, Traes_2AL_FCACEE2AC, Traes_4BS_9754ADD9E, Traes_6BS_98B1DAFB9, Traes_6AS_80E91260D, Traes_5BS_E4B3B63B2, Traes_7DL_F2DDC826F, Traes_4DL_056EBD3F1, Traes_2DL_89BA9A472, TRAES3BF012300030CFD_g, Traes_6DS_880F7228F, TRAES3BF096900030CFD_TG, Traes_3AL_AA3251BA2, Traes_2AL_1FB1C44F1, Traes_4AL_D754DC960,
TRAES3BF062700020CFD_g, TRAES3BF184200030CFD_g, Traes_2AL_FD568AF40, Traes_5DS_2355C0256, TRAES3BF030400140CFD_g, TRAES3BF091100140CFD_g, Traes_2BL_33FB99EED, TRAES3BF103300010CFD_g, Traes_7AS_0F87AEFB8, Traes_6DS_2F77E1434, Traes_1BS_F8324C365, EPlTAEG00000004807, Traes_3AL_60ACCC6B3, Traes_2BL_68622D93C, Traes_4DL_DD17D513B, Traes_2AL_C3410B709, TRAES3BF117500100CFD_g, Traes_1BL_69AC96727, Traes_5DL_385FA8772, Traes_3DL_DB5247FD1, EPlTAEG00000006313, Traes_6AS_83744C5F4, Traes_7BS_462DD3C32, Traes_3DL_857F47A93, Traes_5DS_1343D5F09,
Traes_5DS_6CBA32EA1, Traes_4AL_5819AF5D6, Traes_2DS_954CBB92C, TRAES3BF024400010CFD_g, Traes_7AS_8F857B63B, Traes_4AS_D4E532FEF, Traes_6BL_A249C5417, Traes_5BL_20D205FF3, Traes_3DS_C148D43AF, Traes_4AL_1CA990EDF, Traes_6AS_E5254BC5B, Traes_6AS_EE8BA0A57, Traes_5AL_20913135C, TRAES3BF009500090CFD_g, Traes_4BS_23C17F5E9, Traes_4AL_5DF356F5A, Traes_6AS_738B1448E, Traes_2BS_8281050F11, Traes_1DS_45ECE262E, Traes_2AS_1569FE9F11, Traes_7AS_54E479076, Traes_1AS_B26B7D59F, Traes_4BS_65A89094D, Traes_3AL_61AEDEA78, TRAES3BF090100040CFD_g,
Traes_4DS_CE4EA2F97, Traes_1AS_04753421E, TRAES3BF093200110CFD_g, Traes_7AL_41A757396, Traes_2DL_9B77AD80B, Traes_2BL_56C0FAE2D, EPlTAEG00000005730, Traes_1AS_D25875432, TRAES3BF017900020CFD_g, Traes_5BS_7FC36D34B, TRAES3BF011600010CFD_g, Traes_3DL_812365188, Traes_5DL_C83823AE6, Traes_3B_31B195152, Traes_6DL_A93FDD511, Traes_2DS_E533726D9, Traes_4DL_C7CC2BB09, Traes_2AL_20B7841CE, Traes_2AS_8BC75728B, TRAES3BF278100050CFD_g, Traes_1DS_4FC8BB7AD, Traes_3AL_5C3B8D213, Traes_4BS_929E7B27B, Traes_4DL_037B0E131, Traes_4DS_CF33AFFF6,
Traes_7AS_E7E8ED958, Traes_4BL_2D34597CF, Traes_5AL_0F68254CB, EPlTAEG00000006316, Traes_2DL_EE65A7498, Traes_4DS_DD4B05441, Traes_4DS_7F2F4B53D, TRAES3BF007400110CFD_g, TRAES3BF082000030CFD_g, Traes_2AS_D174E2DAE, Traes_7BS_79EDF3A711, Traes_1BS_9DA08515E, Traes_6DL_36529FEF2, Traes_6AS_F47C7B79C, Traes_7DS_BF73D42E3, Traes_4DS_EB3F07DB7, TRAES3BF027700210CFD_g, Traes_5DL_835C03C28, Traes_1DS_F800D5F6C, Traes_2BL_AD915D89A, Traes_2DS_86168511B, EPlTAEG00000007120, Traes_6BL_E6ECAAF0B, Traes_5BL_06A206038, Traes_5DL_F63E3A4BE,
Traes_1DS_C70B313261, Traes_2BS_7CEBE03A7, TRAES3BF122000040CFD_g, Traes_4AS_3C1F8456C, Traes_7BL_073BCFF66, Traes_3DS_BF8995E73, Traes_2BL_657D729B2, Traes_4DL_5BB7F31ED, Traes_6AL_E35C8085A1, Traes_1BL_09671747F, Traes_5BS_718A5CC39, TRAES3BF068900050CFD_g, TRAES3BF022400050CFD_g, Traes_5BL_DB6E9FDB9, Traes_2DL_44764875F, Traes_3B_84AB2FB8F, TRAES3BF065200010CFD_g, Traes_1DS_723F2BE8F, Traes_2DL_225CC77E4, Traes_3AL_093D14971, Traes_7DS_58D823190, TRAES3BF265900020CFD_g, Traes_7BS_AFA3E4C97, TRAES3BF092600040CFD_g, Traes_4DL_1120E8821,
Traes_4AL_03689A52A, Traes_2BS_4600D4B54, TRAES3BF060700010CFD_g, Traes_4DS_A6EB74E35, TRAES3BF053100200CFD_g, Traes_1DL_1FFE8EF0D, TRAES3BF079100040CFD_g, Traes_7BL_6E9F300D7, Traes_4DS_E92A563FD, Traes_5DL_1C6A8C773, Traes_1BS_7F3F0F4EE, Traes_5AL_1B03BC4CF, Traes_7DL_2E248FD67, Traes_3AS_2A0765E10, Traes_5BL_699201983, Traes_2BL_AB5515C33, Traes_4AL_77913718B, Traes_4BS_D1FD72D6B, TRAES3BF008800110CFD_g, Traes_1BL_B5495D723, EPlTAEG00000009028, Traes_4BS_7F4A03E80, Traes_4DS_9E4373F2B, Traes_1DS_05BECEA65, Traes_4BS_39BDB67AA,
EPlTAEG00000005600, Traes_3AS_887BF5509, EPlTAEG00000003346, Traes_7DL_883CB0B5B, Traes_4DL_2BEF10792, Traes_7DL_DFA31E46D, Traes_2DS_01A0E5F7A, EPlTAEG00000002092, Traes_1AL_60B57FD46, Traes_1AS_36AF74187, Traes_2DL_798199645, Traes_1AS_897ABA050, Traes_4AS_51C01DC16, Traes_6AS_80C00232C, TRAES3BF032400040CFD_g, Traes_6AL_A0B16E099, TRAES3BF019300240CFD_g, Traes_4AS_E2A56F1FE, Traes_4BS_C1F4F41E9, Traes_4DL_CA11AD96B, Traes_7DL_3111E3A31, Traes_1BL_0E654C9C9, Traes_6DL_94DCF0B70, Traes_4AL_D2962DC9E, Traes_7DL_ADFCB28B3,
EPlTAEG00000009428, Traes_1AS_7ED1FE2E2, Traes_3AL_5534368FB, Traes_4DS_39F851D36, Traes_4AL_F8D68EF65, Traes_7DS_8756302A8, Traes_4AL_C318D617D, Traes_4DS_707D00778, Traes_2AS_432639870, Traes_2BS_0F9BB4981, Traes_7BL_59577D41B, EPlTAEG00000008029, TRAES3BF035700030CFD_g, TRAES3BF071300140CFD_g, Traes_7AL_F3DE370E2, Traes_4BL_67F84BACF, Traes_4BL_178D6FFF1, Traes_7DS_ACDD62ECA, Traes_5DS_EE440057B, TRAES3BF093700020CFD_g, Traes_2BL_7D6CA68B8, Traes_2BS_591904A01, Traes_5DS_D11FD5DA1, Traes_3AS_D3265D72B, Traes_6DS_A8909D8E0,
Traes_3DS_414F31BBF, Traes_3AL_DB3D80C9B, Traes_2AL_6AF1565ED, Traes_2AL_6C270714E1, Traes_5BS_60ECA0F23, Traes_4DL_06C6DB821, EPlTAEG00000009245, Traes_7AS_988EC03B9, Traes_7AL_A28445E0B, Traes_1DS_365934D34, Traes_6AS_3470A0E8E, TRAES3BF076800010CFD_TG, Traes_1AL_904F85D72, Traes_2BS_A73D170DA, Traes_3B_1B3403DDE, TRAES3BF027500020CFD_g, Traes_5DS_04753421E, Traes_7BL_661B177B5, Traes_7DS_9EBE4A61A, TRAES3BF051300040CFD_g, Traes_5AL_FA116AEB2, Traes_4DL_8A9D9ACCB, EPlTAEG00000008555, Traes_5BL_39E24046D, Traes_4DL_B376E6CF4,
Traes_6BL_34AF8C436, Traes_6BL_03CE8DD73, Traes_2AS_B6B49E620, EPlTAEG00000007230, Traes_1AL_C67577AB2, Traes_2BS_959A4E58A, EPlTAEG00000000383, Traes_1DS_72AAAAAB3, Traes_2BS_26D91D42D, Traes_3B_111E84A65, Traes_2AL_783493BD6, Traes_5DL_0B781302F, Traes_1DS_387FADABB, Traes_7BS_CFB37EE49, TRAES3BF021100070CFD_g, Traes_1AL_999A02D6C, Traes_7BS_14B9A68F0, Traes_3DL_62FAD8B18, Traes_7AS_FC67E2BF3, Traes_1DL_7D73AA0A7, Traes_2AL_8E8343BA5, Traes_4BS_E34537698, Traes_6DS_780824F8F, Traes_6AS_6C8020BD6, Traes_6DL_925C3305A,
Traes_5DL_A8BAD0EE1, Traes_4DL_1D631D399, Traes_3AS_F0DA553C2, Traes_4BS_DDDD362D5, Traes_5BL_92159B5D4, Traes_5BL_E1F6D3732, Traes_2BL_3041037F1, Traes_6DL_9DB515FBE, Traes_6DL_647D4C6AE, EPlTAEG00000002798, Traes_5BL_7CC1CFAC3, Traes_7BL_D5BBB846B, Traes_2BL_EDCA7BB08, Traes_2DL_C3DCA3351, Traes_1BS_3D04F8758, TRAES3BF026500030CFD_g, Traes_6BL_9F15653EC, Traes_5BS_C38D45CA4, Traes_5BL_9C687EE11, Traes_3AS_01D38FBA8, Traes_2AS_C9553D8C2, Traes_7DL_11C20FC1B, TRAES3BF144700040CFD_g, Traes_2DS_C83B7F5CF, Traes_5DS_BD89A6B27,
TRAES3BF014700060CFD_g, Traes_4DL_E1F977668, Traes_1DS_2CEAF00C3, Traes_4AL_D4CF5F4BD, Traes_7AL_08B2A7BB2, Traes_4AS_9D44477DD, Traes_5AL_BA3074F36, EPlTAEG00000001521, Traes_6AL_80BEFCDCE, Traes_6DL_806A04366, Traes_3DL_70EB0E4A3, Traes_4DS_92795CFC91, Traes_6AS_328702561, Traes_6AS_5536BF1A6, Traes_3AS_BB185F2EB, Traes_1BS_EE02563ED, EPlTAEG00000002887, Traes_1DL_E7A1C889A, Traes_1BL_4B533E1BE, Traes_4DS_76511CA0F, Traes_6AS_709C99BD1, Traes_3AL_C384925BF, Traes_5BL_8F64A6415, Traes_6BS_31A689F66, Traes_7DS_AE7E30F40,
Traes_1BS_7026E8984, Traes_4BS_1F6078E0C, Traes_6DL_6FAD063EE, EPlTAEG00000010169, Traes_7AL_933AEC01A, Traes_6BL_B82A10D9D, Traes_6AL_BFF9BD51D, Traes_6DL_9B0998827, EPlTAEG00000003627, Traes_2DS_F8F056420, Traes_6AS_559BB058F, TRAES3BF060600170CFD_g, Traes_2AL_5ED74DF80, Traes_2AL_8DDC25C86, Traes_2DL_F4A8BA527, EPlTAEG00000009556, TRAES3BF057900010CFD_TG, Traes_2BS_FB3F5E589, TRAES3BF060200010CFD_g, Traes_2AL_0F3B1D0EC, Traes_5BL_B26F674CF, Traes_2BL_336B91201, Traes_1BL_BD63909EE, Traes_5BS_E4348114B, Traes_6AL_BA4636569,
Traes_1BL_FC293B3EE, Traes_4AL_B8348D56E, Traes_6AL_3EE9C21D1, Traes_7DS_2452C1E32, Traes_4AL_ECE6F050F, TRAES3BF007400020CFD_g, Traes_5BL_833F9BBCA, Traes_4DL_07C7ADEDF, Traes_2BL_E5F6AF3B3, Traes_5DL_B616BE491, Traes_7AL_B9F16EA3E, EPlTAEG00000008498, Traes_1DL_2154CA1B7, Traes_5AL_01A13992D, Traes_2AL_C2F94CD5F, TRAES3BF022400010CFD_g, Traes_4BS_A82D5F753, Traes_5DL_46D39C394, EPlTAEG00000007294, TRAES3BF011700110CFD_g, Traes_5DS_7EB3C4769, Traes_3DS_BE34262CD, Traes_2AL_5B62FAAE0, Traes_7DL_CDB96268D, Traes_4AL_E60E5B7BA,
Traes_7BS_074195003, Traes_7AL_1D58F8C34, Traes_1BS_16B335F1C, Traes_1BL_AE2E8D119, TRAES3BF021100090CFD_g, Traes_7AS_CD9A26209, Traes_3B_592CE6F7F, Traes_6AS_E89EE5F07, Traes_2BS_CAA102CFC, Traes_5AS_7BFB385EF, Traes_1BS_F53A7C7D1, Traes_1DL_6DCAF6C80, Traes_4AL_5AA5EBC03, Traes_7AL_3FCCB8565, Traes_3AS_EBFC05FC6, Traes_1AL_3BECC063E, Traes_4DL_9BBFDE200, Traes_1BS_D68F0BED6, Traes_4DS_3A79DB5D1, Traes_3AS_DFF241D83, Traes_6DL_B8E1DF3CF, Traes_2BL_D26B1E5DD, Traes_5DS_F5534777D, TRAES3BF064700080CFD_g, Traes_5DS_0A5C2D35E,
Traes_4AL_0D09E34E6, Traes_7DS_FE8BC1125, EPlTAEG00000001539, Traes_2AL_EE1350B36, Traes_1AL_C4EF63D71, Traes_5AS_2DAC8941D, Traes_4AS_7C3419D93, Traes_2AS_3F13B523F, Traes_7AL_D43BFF01D, Traes_4DS_E2AFEFB98, Traes_2AL_DDC05241D, Traes_5DL_C746E1CEC, TRAES3BF080000110CFD_g, Traes_4AL_C55D89913, Traes_1BS_7D4148ED1, EPlTAEG00000000683, Traes_7DL_F130DB97D, EPlTAEG00000003053, Traes_7AL_ADBB39E9C, Traes_4AL_F8F57B293, TRAES3BF044000130CFD_g, Traes_4AL_9A01E952D, Traes_5AL_288FEC909, Traes_5DL_B6CAFFB17, Traes_6AS_9D53D6DD0,
Traes_6AL_7D7521D49, Traes_6AS_1496A7825, TRAES3BF027700150CFD_g, Traes_7BL_D49CE4E57, TRAES3BF040600050CFD_g, EPlTAEG00000009548, Traes_7DS_952325CE0, EPlTAEG00000002116, Traes_4BS_F039918C6, Traes_2BL_2B45081D4, EPlTAEG00000009172, Traes_5AL_A74672387, Traes_4AL_127F7689C, Traes_3AL_F41152B1F, Traes_5BS_B41FDD6AA, Traes_1DL_696E3F6A2, TRAES3BF116200180CFD_g, TRAES3BF118300030CFD_g, Traes_4DL_A4E45D9ED, Traes_4DL_402A13792, Traes_7DL_E329E3B6E, TRAES3BF151600050CFD_g, EPlTAEG00000006864, Traes_2BL_F12DFCD3F, Traes_6DS_AFAE5B1B6
